Sulfur metabolism - Oreochromis niloticus (Nile tilapia)
KEGG pathway onl00920
Organism: Oreochromis niloticus (Nile tilapia) (Eukaryotes > Animals > Fishes > other Teleostei)
Genes are placed on KEGG's reference pathway by orthology. The organism may not use every step.
Class: Metabolism > Energy metabolism

Sulfur is an essential element for life and the metabolism of organic sulfur compounds plays an important role in the global sulfur cycle. Sulfur occurs in various oxidation states ranging from +6 in sulfate to -2 in sulfide (H2S). Sulfate reduction can occur in both an energy consuming assimilatory pathway and an energy producing dissimilatory pathway. The assimilatory pathway, which is found in a wide range of organisms, produces reduced sulfur compounds for the biosynthesis of S-containing amino acids and does not lead to direct excretion of sulfide. In the dissimilatory pathway, which is restricted to obligatory anaerobic bacterial and archaeal lineages, sulfate (or sulfur) is the terminal electron acceptor of the respiratory chain producing large quantities of inorganic sulfide. Both pathways start from the activation of sulfate by reaction with ATP to form adenylyl sulfate (APS). In the assimilatory pathway APS is converted to 3'-phosphoadenylyl sulfate (PAPS) and then reduced to sulfite, and sulfite is further reduced to sulfide by the assimilatory sulfite reductase. In the dissimilatory pathway APS is directly reduced to sulfite, and sulfite is further reduced to sulfide by the dissimilatory sulfite reductase. The capacity for oxidation of sulfur is quite widespread among bacteria and archaea, comprising phototrophs and chemolithoautotrophs. The SOX (sulfur-oxidation) system is a well-known sulfur oxidation pathway and is found in both photosynthetic and non-photosynthetic sulfur-oxidizing bacteria. Green sulfur bacteria and purple sulfur bacteria carry out anoxygenic photosynthesis with reduced sulfur compounds such as sulfide and elemental sulfur, as well as thiosulfate (in some species with the SOX system), as the electron donor for photoautotrophic growth. In some chemolithoautotrophic sulfur oxidizers (such as Thiobacillus denitrificans), it has been suggested that dissimilatory sulfur reduction enzymes operate in the reverse direction, forming a sulfur oxidation pathway from sulfite to APS and then to sulfate.

Reactions
  Sulfate <=> Adenylyl sulfate. ATP + Sulfate <=> Diphosphate + Adenylyl sulfate (R00529, EC 2.7.7.4). Catalysed by 3'-phosphoadenosine 5'-phosphosulfate synthase: 100695448, papss1 (100705249).
  Adenylyl sulfate => 3'-Phosphoadenylyl sulfate. ATP + Adenylyl sulfate <=> ADP + 3'-Phosphoadenylyl sulfate (R00509, EC 2.7.1.25). Catalysed by 3'-phosphoadenosine 5'-phosphosulfate synthase: 100695448, papss1.
  3'-Phosphoadenylyl sulfate => Adenylyl sulfate. 3'-Phosphoadenylyl sulfate + H2O <=> Adenylyl sulfate + Orthophosphate (R00508, EC 3.1.3.7). Catalysed by 3'(2'), 5'-bisphosphate nucleotidase: bpnt1 (100692439); Golgi-resident PAP phosphatase: bpnt2 (100710795).
  Sulfite => Sulfate. Sulfite + Oxygen + H2O <=> Sulfate + Hydrogen peroxide (R00533, EC 1.8.3.1). Catalysed by sulfite oxidase: suox (100710652).
  Hydrogen sulfide => S-Sulfanylglutathione. Hydrogen sulfide + Glutathione + Quinone <=> S-Sulfanylglutathione + Hydroquinone (R11929, EC 1.8.5.8). Catalysed by eukaryotic sulfide quinone oxidoreductase: sqor (100694767).
  S-Sulfanylglutathione => Sulfite. S-Sulfanylglutathione + Oxygen + H2O <=> Glutathione + Sulfite (R08678, EC 1.13.11.18). Catalysed by sulfur dioxygenase: 100698874, ethe1 (100708722).
  Methanethiol => Hydrogen sulfide. Methanethiol + Oxygen + H2O <=> Hydrogen sulfide + Formaldehyde + Hydrogen peroxide (R01851, EC 1.8.3.4). Catalysed by methanethiol oxidase: selenbp1 (100691953).
  Thiosulfate => Sulfite. Thiosulfate + Cyanide ion <=> Sulfite + Thiocyanate (R01931, EC 2.8.1.1). Catalysed by thiosulfate/3-mercaptopyruvate sulfurtransferase: mpst (100705314), mpst (100711525).

Compounds on the reference map, across all species
Acetate; Succinate; 3'-Phosphoadenylyl sulfate; Adenosine 3',5'-bisphosphate; Sulfate; L-Serine; L-Methionine; Acetaldehyde; Sulfur; Sulfite; L-Cysteine; L-Homocysteine; Propanoate; Adenylyl sulfate; Taurine; L-Homoserine; Hydrogen sulfide; Thiosulfate; Methanethiol; Acrylic acid; Dimethyl sulfide; Propenoyl-CoA; O-Acetyl-L-serine; 3-Hydroxypropanoate; O-Succinyl-L-homoserine; 4-Methylthio-2-oxobutanoic acid; Trithionate; Tetrathionate; S-Methyl-L-methionine; 2-(Methylthio)ethanesulfonate; S,S-Dimethyl-beta-propiothetin; 3-(Methylthio)propanoate; Dimethyl sulfone; Dimethyl sulfoxide; Methanesulfonic acid; Alkanesulfonate; S-Sulfanylglutathione; Polysulfide; 3-(Methylthio)propanoyl-CoA; 3-(Methylthio)acryloyl-CoA; (2R)-2-Hydroxy-4-(methylsulfanyl)butanoate; (2R)-4-(Dimethylsulfaniumyl)-2-hydroxybutanoate; Protein-trisulfide; 3-Aminopropyl(dimethyl)sulfanium; 3-Dimethylsulfoniopropionaldehyde

Related pathways
  Glycine, serine and threonine metabolism; Cysteine and methionine metabolism; Propanoate metabolism
